# oocyte/zygote/embryo maturation arrest 16

Organism: Mus musculus
Source: Rat Genome Database disease ontology annotations
Evidence codes: ISO sequence orthology

An oocyte/zygote/embryo maturation arrest that is characterized by female infertility due to embryonic arrest at the 2- to 5-cell stage and that has material basis in homozygous or compound heterozygous mutation in the PADI6 gene on chromosome 1p36.13.

Genes annotated directly (1):
- Padi6 (peptidyl arginine deiminase, type VI): ISO from OMIM; ISO from ClinVar PMID:17587491

Identifier: DOID:0061318
Synonyms: OZEMA16; PADI6-related condition; preimplantation embryonic lethality 2; PREMBL2
Parent terms: is a autosomal recessive disease; is a oocyte/zygote/embryo maturation arrest; is a Embryo Loss; is a Female Infertility
